MDP0000239354 targets
Malus domestica, PlantRegMap

Method: promoter scan with the factor's binding motif, no further support

Genes with the motif in their promoter (457):
MDP0000177274, MDP0000239706, MDP0000161317, MDP0000229466, MDP0000220664, MDP0000945267, MDP0000613536, MDP0000214629, MDP0000252887, MDP0000205639, MDP0000254895, MDP0000366519, MDP0000279951, MDP0000176431, MDP0000249527, MDP0000846055, MDP0000250441, MDP0000187033, MDP0000274955, MDP0000178251, MDP0000195225, MDP0000167208, MDP0000845576, MDP0000413871, MDP0000137355,
MDP0000263212, MDP0000374466, MDP0000279292, MDP0000354175, MDP0000283297, MDP0000358723, MDP0000170514, MDP0000808481, MDP0000441190, MDP0000579319, MDP0000480140, MDP0000259500, MDP0000317257, MDP0000086659, MDP0000213421, MDP0000231437, MDP0000257254, MDP0000211241, MDP0000420328, MDP0000273026, MDP0000336261, MDP0000127028, MDP0000685813, MDP0000036086, MDP0000342324,
MDP0000232179, MDP0000698560, MDP0000487537, MDP0000229381, MDP0000709440, MDP0000144375, MDP0000341473, MDP0000147960, MDP0000315227, MDP0000596179, MDP0000753946, MDP0000289029, MDP0000313798, MDP0000264827, MDP0000298111, MDP0000852699, MDP0000302650, MDP0000449732, MDP0000260309, MDP0000766167, MDP0000132936, MDP0000230833, MDP0000405668, MDP0000165210, MDP0000401034,
MDP0000491954, MDP0000733971, MDP0000276711, MDP0000361395, MDP0000589421, MDP0000699825, MDP0000609149, MDP0000299967, MDP0000792050, MDP0000415047, MDP0000158102, MDP0000389745, MDP0000224397, MDP0000885511, MDP0000241462, MDP0000179176, MDP0000480547, MDP0000283521, MDP0000284420, MDP0000156802, MDP0000254437, MDP0000261229, MDP0000836710, MDP0000164964, MDP0000914856,
MDP0000359391, MDP0000119181, MDP0000411018, MDP0000141470, MDP0000402198, MDP0000842120, MDP0000286924, MDP0000242079, MDP0000872913, MDP0000598572, MDP0000299637, MDP0000311180, MDP0000239017, MDP0000201484, MDP0000683247, MDP0000195912, MDP0000158126, MDP0000126992, MDP0000128767, MDP0000005892, MDP0000475252, MDP0000587060, MDP0000314580, MDP0000282084, MDP0000195878,
MDP0000303622, MDP0000762395, MDP0000139950, MDP0000608923, MDP0000365850, MDP0000001061, MDP0000268916, MDP0000170603, MDP0000311500, MDP0000353793, MDP0000893990, MDP0000136423, MDP0000202196, MDP0000739776, MDP0000536363, MDP0000227120, MDP0000307531, MDP0000909653, MDP0000359222, MDP0000257119, MDP0000206185, MDP0000269347, MDP0000120660, MDP0000301139, MDP0000146053,
MDP0000133671, MDP0000292680, MDP0000349138, MDP0000301405, MDP0000287421, MDP0000178687, MDP0000161056, MDP0000363995, MDP0000147673, MDP0000221675, MDP0000381393, MDP0000091547, MDP0000135255, MDP0000297720, MDP0000631302, MDP0000165646, MDP0000307339, MDP0000199827, MDP0000198839, MDP0000147322, MDP0000153251, MDP0000549056, MDP0000295262, MDP0000138086, MDP0000215569,
MDP0000096923, MDP0000221008, MDP0000604117, MDP0000788687, MDP0000871210, MDP0000134596, MDP0000482156, MDP0000876826, MDP0000809438, MDP0000205182, MDP0000213508, MDP0000398765, MDP0000137580, MDP0000239559, MDP0000353281, MDP0000231283, MDP0000578211, MDP0000302749, MDP0000947031, MDP0000189637, MDP0000526174, MDP0000945091, MDP0000519100, MDP0000887949, MDP0000945841,
MDP0000191344, MDP0000279845, MDP0000880401, MDP0000152259, MDP0000156346, MDP0000205684, MDP0000404665, MDP0000310247, MDP0000317328, MDP0000221956, MDP0000145695, MDP0000147415, MDP0000262888, MDP0000200567, MDP0000747159, MDP0000919471, MDP0000168376, MDP0000423907, MDP0000228118, MDP0000257200, MDP0000189545, MDP0000188563, MDP0000164823, MDP0000480994, MDP0000280936,
MDP0000166119, MDP0000122304, MDP0000359756, MDP0000191483, MDP0000419670, MDP0000319485, MDP0000311420, MDP0000226447, MDP0000359093, MDP0000764157, MDP0000289320, MDP0000218248, MDP0000121496, MDP0000252100, MDP0000222804, MDP0000789246, MDP0000504145, MDP0000750554, MDP0000216549, MDP0000195728, MDP0000309587, MDP0000154346, MDP0000322725, MDP0000182161, MDP0000264944,
MDP0000194013, MDP0000856123, MDP0000852271, MDP0000319147, MDP0000196464, MDP0000324669, MDP0000132595, MDP0000228328, MDP0000238208, MDP0000170225, MDP0000162854, MDP0000225201, MDP0000824440, MDP0000278295, MDP0000478719, MDP0000199150, MDP0000715346, MDP0000181521, MDP0000326704, MDP0000173362, MDP0000223010, MDP0000219686, MDP0000191867, MDP0000405300, MDP0000217147,
MDP0000161881, MDP0000186401, MDP0000442310, MDP0000878404, MDP0000254144, MDP0000320377, MDP0000267408, MDP0000710349, MDP0000247181, MDP0000308927, MDP0000228710, MDP0000275463, MDP0000231999, MDP0000563698, MDP0000793261, MDP0000130736, MDP0000232022, MDP0000138228, MDP0000292157, MDP0000182592, MDP0000135143, MDP0000297891, MDP0000465258, MDP0000318514, MDP0000180215,
MDP0000137570, MDP0000216607, MDP0000904859, MDP0000177089, MDP0000091544, MDP0000301590, MDP0000338002, MDP0000354078, MDP0000252597, MDP0000503121, MDP0000716014, MDP0000104111, MDP0000262573, MDP0000299860, MDP0000200036, MDP0000198235, MDP0000289712, MDP0000221114, MDP0000698693, MDP0000383866, MDP0000143896, MDP0000296619, MDP0000788152, MDP0000189375, MDP0000198409,
MDP0000552989, MDP0000289982, MDP0000739927, MDP0000227568, MDP0000169798, MDP0000468697, MDP0000159946, MDP0000184556, MDP0000927934, MDP0000304769, MDP0000148189, MDP0000236438, MDP0000831145, MDP0000734622, MDP0000286409, MDP0000226594, MDP0000300540, MDP0000265006, MDP0000388226, MDP0000213624, MDP0000692785, MDP0000288007, MDP0000796501, MDP0000195053, MDP0000224467,
MDP0000228673, MDP0000154720, MDP0000196394, MDP0000883220, MDP0000353827, MDP0000679950, MDP0000950062, MDP0000325497, MDP0000176578, MDP0000186551, MDP0000762083, MDP0000200378, MDP0000595826, MDP0000289965, MDP0000250629, MDP0000622177, MDP0000212606, MDP0000288165, MDP0000197869, MDP0000285441, MDP0000252696, MDP0000628303, MDP0000321445, MDP0000192583, MDP0000287146,
MDP0000126943, MDP0000135191, MDP0000466497, MDP0000613300, MDP0000252462, MDP0000285679, MDP0000159140, MDP0000538645, MDP0000423581, MDP0000264639, MDP0000661221, MDP0000739593, MDP0000189323, MDP0000445589, MDP0000253300, MDP0000504024, MDP0000241540, MDP0000354324, MDP0000222270, MDP0000175492, MDP0000126467, MDP0000291986, MDP0000794782, MDP0000221955, MDP0000537360,
MDP0000359928, MDP0000131195, MDP0000129374, MDP0000532930, MDP0000789537, MDP0000243128, MDP0000143600, MDP0000183814, MDP0000846853, MDP0000320551, MDP0000173124, MDP0000481655, MDP0000140421, MDP0000270207, MDP0000305732, MDP0000309960, MDP0000576955, MDP0000391371, MDP0000287266, MDP0000157756, MDP0000196762, MDP0000182115, MDP0000422537, MDP0000448909, MDP0000119031,
MDP0000149676, MDP0000181506, MDP0000130023, MDP0000246031, MDP0000041328, MDP0000120359, MDP0000223137, MDP0000441017, MDP0000893073, MDP0000164592, MDP0000403996, MDP0000142251, MDP0000847488, MDP0000187052, MDP0000217443, MDP0000628479, MDP0000568222, MDP0000224988, MDP0000949677, MDP0000201316, MDP0000281224, MDP0000774728, MDP0000191019, MDP0000197693, MDP0000219369,
MDP0000246698, MDP0000218900, MDP0000279069, MDP0000305465, MDP0000312765, MDP0000807470, MDP0000285083
